[NiFe] hydrogenase maturation in Desulfosoma caldarium

Class: Protein modification. Proteins placed by automatic annotation (unreviewed entries).

Member. Genes: EDC27_1352 (A0A3N1UUE1)
  C-terminal L-cysteinyl-[HypE protein] + carbamoyl phosphate + ATP + H2O = C-terminal S-carboxamide-L-cysteinyl-[HypE protein] + AMP + phosphate + diphosphate + H(+) [RHEA:55636]
